Fatty acid degradation - Hydrogenovibrio thermophilus
KEGG pathway htr00071
Organism: Hydrogenovibrio thermophilus (Prokaryotes > Bacteria > other Gammaproteobacteria > Hydrogenovibrio)
The steps and any description are KEGG's general ones. This genome's genes are matched to them by orthology.
Class: Metabolism > Lipid metabolism

## Reactions
- Acyl-carrier protein + Long-chain fatty acid <=> Long-chain acyl-[acyl-carrier protein]. ATP + Long-chain fatty acid + Acyl-carrier protein <=> AMP + Diphosphate + Long-chain acyl-[acyl-carrier protein] (R01406, EC 6.2.1.20). Catalysed by acyl-[acyl-carrier-protein]-phospholipid O-acyltransferase / long-chain-fatty-acid--[acyl-carrier-protein] ligase: EPV75_00595.
- Primary alcohol <=> Aldehyde. Primary alcohol + NAD+ <=> Aldehyde + NADH + H+ (R00623, EC 1.1.1.1). Catalysed by S-(hydroxymethyl)glutathione dehydrogenase / alcohol dehydrogenase: EPV75_06280.
- Oxidized rubredoxin => Reduced rubredoxin. 2 Reduced rubredoxin + NAD+ + H+ <=> 2 Oxidized rubredoxin + NADH (R02000, EC 1.18.1.1). Catalysed by rubredoxin---NAD+ reductase: EPV75_00365, EPV75_09705.
